EMBL GEMs Lawsonella clevelandensis X1036: Glycerophospholipid metabolism
Organism: Lawsonella clevelandensis X1036
22 reactions and 5 genes.
The model file names no subsystems; reactions are grouped by the subsystem or pathway that their identifiers have in BiGG, VMH, KEGG or MetaCyc, so a group may be only a fragment of its pathway.

- 2-Acyl-sn-glycero-3-phosphoethanolamine (n-C12:0) + ATP + Dodecanoate (n-C12:0) => AMP + Phosphatidylethanolamine (didodecanoyl, n-C12:0) + Diphosphate in the cytosol. 2-acyl-glycerophospho-ethanolamine acyltransferase (n-C12:0), no gene assigned.
- 2-Acyl-sn-glycero-3-phosphoethanolamine (n-C14:0) + ATP + Tetradecanoate (n-C14:0) => AMP + Phosphatidylethanolamine (ditetradecanoyl, n-C14:0) + Diphosphate in the cytosol. 2-acyl-glycerophospho-ethanolamine acyltransferase (n-C14:0), no gene assigned.
- 2-Acyl-sn-glycero-3-phosphoethanolamine (n-C14:1) + ATP + Tetradecenoate (n-C14:1) => AMP + Phosphatidylethanolamine (ditetradec-7-enoyl, n-C14:1) + Diphosphate in the cytosol. 2-acyl-glycerophospho-ethanolamine acyltransferase (n-C14:1), no gene assigned.
- 2-Acyl-sn-glycero-3-phosphoethanolamine (n-C16:0) + ATP + Hexadecanoate (n-C16:0) => AMP + Phosphatidylethanolamine (dihexadecanoyl, n-C16:0) + Diphosphate in the cytosol. 2-acyl-glycerophospho-ethanolamine acyltransferase (n-C16:0) (EC 2.3.1.40), no gene assigned.
- 2-Acyl-sn-glycero-3-phosphoethanolamine (n-C16:1) + ATP + Hexadecenoate (n-C16:1) => AMP + Phosphatidylethanolamine (dihexadec-9enoyl, n-C16:1) + Diphosphate in the cytosol. 2-acyl-glycerophospho-ethanolamine acyltransferase (n-C16:1), no gene assigned.
- 2-Acyl-sn-glycero-3-phosphoethanolamine (n-C18:0) + ATP + Octadecanoate (n-C18:0) => AMP + Phosphatidylethanolamine (dioctadecanoyl, n-C18:0) + Diphosphate in the cytosol. 2-acyl-glycerophospho-ethanolamine acyltransferase (n-C18:0) (EC 2.3.1.40), no gene assigned.
- 2-Acyl-sn-glycero-3-phosphoethanolamine (n-C18:1) + ATP + Octadecenoate (n-C18:1) => AMP + Phosphatidylethanolamine (dioctadec-11-enoyl, n-C18:1) + Diphosphate in the cytosol. 2-acyl-glycerophospho-ethanolamine acyltransferase (n-C18:1), no gene assigned.
- 2-Acyl-sn-glycero-3-phosphoglycerol (n-C18:0) + ATP + Octadecanoate (n-C18:0) => AMP + Phosphatidylglycerol (dioctadecanoyl, n-C18:0) + Diphosphate in the cytosol. 2-acyl-glycerophospho-glycerol acyltransferase (n-C18:0), no gene assigned.
- Glycerophosphoglycerol + H2O => Glycerol + Glycerol 3-phosphate + H+ in the cytosol. Glycerophosphodiester phosphodiesterase (Glycerophosphoglycerol) (EC 3.1.4.46), encoded by IY73_RS05765 [WP_053962251_1] or IY73_RS05760 [WP_053979065_1].
- Glycerol 3-phosphate + NAD+ <=> Dihydroxyacetone phosphate + H+ + NADH in the cytosol. Glycerol-3-phosphate dehydrogenase (NAD) (EC 1.1.1.94), encoded by IY73_RS03935 [WP_053978871_1] or IY73_RS06075 [WP_053979081_1].
- Sn-Glycero-3-phospho-1-inositol + H2O => Glycerol 3-phosphate + H+ + Myo-Inositol in the periplasm. Glycerophosphodiester phosphodiesterase (Glycerophosphoinositol) (EC 3.1.4.44), no gene assigned.
- H2O + Phosphatidylethanolamine (didodecanoyl, n-C12:0) => 2-Acyl-sn-glycero-3-phosphoethanolamine (n-C12:0) + Dodecanoate (n-C12:0) + H+ in the periplasm. Phospholipase A1 (phosphatidylethanolamine, n-C12:0) (periplasm), no gene assigned.
- H2O + Phosphatidylethanolamine (ditetradecanoyl, n-C14:0) => 2-Acyl-sn-glycero-3-phosphoethanolamine (n-C14:0) + H+ + Tetradecanoate (n-C14:0) in the periplasm. Phospholipase A1 (phosphatidylethanolamine, n-C14:0) (periplasm), no gene assigned.
- H2O + Phosphatidylethanolamine (ditetradec-7-enoyl, n-C14:1) => 2-Acyl-sn-glycero-3-phosphoethanolamine (n-C14:1) + H+ + Tetradecenoate (n-C14:1) in the periplasm. Phospholipase A1 (phosphatidylethanolamine, n-C14:1) (periplasm), no gene assigned.
- H2O + Phosphatidylethanolamine (dihexadecanoyl, n-C16:0) => 2-Acyl-sn-glycero-3-phosphoethanolamine (n-C16:0) + H+ + Hexadecanoate (n-C16:0) in the periplasm. Phospholipase A1 (phosphatidylethanolamine, n-C16:0) (periplasm) (EC 3.1.1.32), no gene assigned.
- H2O + Phosphatidylethanolamine (dihexadec-9enoyl, n-C16:1) => 2-Acyl-sn-glycero-3-phosphoethanolamine (n-C16:1) + H+ + Hexadecenoate (n-C16:1) in the periplasm. Phospholipase A1 (phosphatidylethanolamine, n-C16:1) (periplasm), no gene assigned.
- H2O + Phosphatidylethanolamine (dioctadecanoyl, n-C18:0) => 2-Acyl-sn-glycero-3-phosphoethanolamine (n-C18:0) + H+ + Octadecanoate (n-C18:0) in the periplasm. Phospholipase A1 (phosphatidylethanolamine, n-C18:0) (periplasm) (EC 3.1.1.32), no gene assigned.
- H2O + Phosphatidylethanolamine (dioctadec-11-enoyl, n-C18:1) => 2-Acyl-sn-glycero-3-phosphoethanolamine (n-C18:1) + H+ + Octadecenoate (n-C18:1) in the periplasm. Phospholipase A1 (phosphatidylethanolamine, n-C18:1) (periplasm), no gene assigned.
- H2O + Phosphatidylglycerol (dioctadecanoyl, n-C18:0) => 2-Acyl-sn-glycero-3-phosphoglycerol (n-C18:0) + H+ + Octadecanoate (n-C18:0) in the periplasm. Phospholipase A1 (phosphatidylglycerol, n-C18:0) (periplasm), no gene assigned.
- 5 H+ + 3 NADH + Sulfite => 3 H2O + Hydrogen sulfide + 3 NAD+ in the cytosol. Sulfite reductase, no gene assigned.
- CDP-1,2-dioctadecanoylglycerol + H2O => CMP + 2 H+ + 1,2-dioctadecanoyl-sn-glycerol 3-phosphate in the cytosol. CDP-Diacylglycerol pyrophostatase (n-C18:0) (EC 3.6.1.26), no gene assigned.
- CTP + H+ + 1,2-dioctadecanoyl-sn-glycerol 3-phosphate => CDP-1,2-dioctadecanoylglycerol + Diphosphate in the cytosol. CDP-diacylglycerol synthetase (n-C18:0) (EC 2.7.7.41), encoded by WP_082345272.1.